Organism: Theobroma cacao
Source: CocoaCyc enzyme list, placed on PMN pathways by enzyme name (computationally predicted pathway/genome database)

Reactions in order:
1. S-adenosyl-L-methionine + salicylate => methylsalicylate + S-adenosyl-L-homocysteine (EC 2.1.1.274)
   enzyme: salicylate 1-O-methyltransferase, encoded by Thecc.01G030900, Thecc.01G030200, Thecc.01G031100, Thecc.02G082000, Thecc.01G030600, Thecc.09G244400, Thecc.01G030400

Genes (7): Thecc.01G030900, Thecc.01G030200, Thecc.01G031100, Thecc.02G082000, Thecc.01G030600, Thecc.09G244400, Thecc.01G030400

The pathway described above is: methylsalicylate biosynthesis

Identifier: PWY18C3-22
Pathway class: Salicylate Biosynthesis
Linked pathways: methylsalicylate -> methylsalicylate degradation -> phenylpropanoid volatiles glycoconjugation (tomato); salicylate -> salicylate biosynthesis II
Expected taxonomic range: Magnoliopsida
Expected taxonomic range: Magnoliopsida
References: PMID 9881368, 24692651, 23955880, 26197563, 16222805, 11960742, 20462477, 23383981, 12921438, 8880210, 17810266, 15283665, 17904410, 17916738, 17916698, 19131332, 21311035, 20070566, 20059742

Summary (from the reference record of this pathway):
The organic volatile methylsalicylate is one of the more than 400 identified volatile organic compounds (VOCs) in plants detected so far [PMID 9881368] which play important roles in defining taste and aroma in fruits such as tomato [PMID 24692651]. But VOCs also represent compounds involved in plant defense through luring predators to plants preyed on by pests [PMID 23955880, 26197563, 16222805] and reproductive biology by attracting pollinators [PMID 11960742, 20462477, 23383981, 12921438]. Although hundreds of VOCs have been found in tomato, methylsalicylate belongs to the few aroma and flavor forming volatile compounds which are above the range of olfactory threshold perceivable by humans. Methylsalicylate is the principal compound (98%) found in essential oil of the perennial plant wintergreen (Gaultheria procumbens) and has been frequently used as food and medicinal additive claimed to have contributed to a drop in cardiovascular mortality in the United States. On the other side, methylsalicylate has also been under investigation because of potential poisoning effects on humans [PMID 8880210]. The catalyzing enzyme, i.e. salicylate 1-O-methyltransferase has been first characterized from Clarkia breweri which is also a member of a new methyltransferase family referred to as SABATH. Salicylate is known as an hormone that is involved in systemic disease resistant in plants, also referred to as systemic acquired resistance (SAR) [PMID 17810266, 15283665, 17904410] but growing evidence points to methylsalicylate as the transmitted signal [PMID 17916738, 17916698, 19131332, 21311035]. However, in order to initiate SAR methylsalicylate must be converted back to salicylate at the target location because in many cases O-methylester of plant hormones have been shown to be ineffective (see methylsalicylate degradation). In tomato, a cDNA encoding a salicylate O-methyltransferase (SAMT1) has been identified, cloned and expressed in E. coli and subsequently subjected to biochemical assays to determine catalytic properties of the enzyme [PMID 20070566]. It could be demonstrated that the SAMT1 encoded protein was very specific for salicylate forming methylsalicylate, hence acting as a salicylate 1-O-methyltransferase. This finding was confirmed by in vivo experiments with sense and antisense transgenic plants either producing significantly more methylsalicylate than control plants or significantly less of the methylsalicylate product [PMID 20070566]. In addition, silencing SAMT1 resulted in a higher infection rate by spider mites (Tetranychus urticae) in tomato because this plant pest became virtually undetectable for their predators. The switching-off of SAMT1 also made tomato plants more prone towards the root fungus Fusarium oxysporum indicating that SAMT1 and its encoded enzyme is able to interfere with direct and indirect plant defense reactions [PMID 20059742].
